Regulon: Tp57577_TGAC_v2_gene6651 targets
Species: Trifolium pratense
Database: PlantRegMap
Method: promoter motif matches that lie in conserved elements or pass the FunTFBS conservation filter

Targets with a functional binding site (FunTFBS) (34):
DnaJ, Tp57577_TGAC_v2_gene12447, Tp57577_TGAC_v2_gene12514, Tp57577_TGAC_v2_gene12683, Tp57577_TGAC_v2_gene14472, Tp57577_TGAC_v2_gene15483, Tp57577_TGAC_v2_gene16019, Tp57577_TGAC_v2_gene16253, Tp57577_TGAC_v2_gene16640, Tp57577_TGAC_v2_gene19925, Tp57577_TGAC_v2_gene20015, Tp57577_TGAC_v2_gene21341, Tp57577_TGAC_v2_gene23716, Tp57577_TGAC_v2_gene25918, Tp57577_TGAC_v2_gene26674, Tp57577_TGAC_v2_gene26948, Tp57577_TGAC_v2_gene27389, Tp57577_TGAC_v2_gene28010, Tp57577_TGAC_v2_gene28502, Tp57577_TGAC_v2_gene29250, Tp57577_TGAC_v2_gene30611, Tp57577_TGAC_v2_gene32423, Tp57577_TGAC_v2_gene33519, Tp57577_TGAC_v2_gene34336, Tp57577_TGAC_v2_gene34886,
Tp57577_TGAC_v2_gene35250, Tp57577_TGAC_v2_gene35422, Tp57577_TGAC_v2_gene3565, Tp57577_TGAC_v2_gene36825, Tp57577_TGAC_v2_gene38293, Tp57577_TGAC_v2_gene6168, Tp57577_TGAC_v2_gene7941, Tp57577_TGAC_v2_gene8278, Tp57577_TGAC_v2_gene9330

Targets with a motif in a conserved element (78):
Tp57577_TGAC_v2_gene14370, Tp57577_TGAC_v2_gene15496, Tp57577_TGAC_v2_gene40090, Tp57577_TGAC_v2_gene16666, Tp57577_TGAC_v2_gene30066, Tp57577_TGAC_v2_gene24843, Tp57577_TGAC_v2_gene38943, Tp57577_TGAC_v2_gene29764, Tp57577_TGAC_v2_gene31485, Tp57577_TGAC_v2_gene23345, Tp57577_TGAC_v2_gene38445, Tp57577_TGAC_v2_gene35536, Tp57577_TGAC_v2_gene9029, Tp57577_TGAC_v2_gene3608, Tp57577_TGAC_v2_gene24440, Tp57577_TGAC_v2_gene6620, Tp57577_TGAC_v2_gene38731, Tp57577_TGAC_v2_gene32642, Tp57577_TGAC_v2_gene33335, Tp57577_TGAC_v2_gene20030, Tp57577_TGAC_v2_gene14627, Tp57577_TGAC_v2_gene35164, Tp57577_TGAC_v2_gene21288, Tp57577_TGAC_v2_gene2897, Tp57577_TGAC_v2_gene4644,
Tp57577_TGAC_v2_gene10935, Tp57577_TGAC_v2_gene14494, Tp57577_TGAC_v2_gene38285, Tp57577_TGAC_v2_gene9985, Tp57577_TGAC_v2_gene37153, Tp57577_TGAC_v2_gene4071, Tp57577_TGAC_v2_gene35793, Tp57577_TGAC_v2_gene25056, Tp57577_TGAC_v2_gene37510, Tp57577_TGAC_v2_gene5022, Tp57577_TGAC_v2_gene37606, Tp57577_TGAC_v2_gene5253, Tp57577_TGAC_v2_gene36967, Tp57577_TGAC_v2_gene17938, Tp57577_TGAC_v2_gene5012, Tp57577_TGAC_v2_gene26661, Tp57577_TGAC_v2_gene28249, Tp57577_TGAC_v2_gene9731, Tp57577_TGAC_v2_gene17354, Tp57577_TGAC_v2_gene37271, Tp57577_TGAC_v2_gene5579, Tp57577_TGAC_v2_gene4780, Tp57577_TGAC_v2_gene23233, Tp57577_TGAC_v2_gene31500, Tp57577_TGAC_v2_gene37172,
Tp57577_TGAC_v2_gene12773, Tp57577_TGAC_v2_gene13382, Tp57577_TGAC_v2_gene2854, Tp57577_TGAC_v2_gene12495, Tp57577_TGAC_v2_gene35271, Tp57577_TGAC_v2_gene17825, Tp57577_TGAC_v2_gene31544, Tp57577_TGAC_v2_gene12820, Tp57577_TGAC_v2_gene36696, Tp57577_TGAC_v2_gene2382, Tp57577_TGAC_v2_gene2217, Tp57577_TGAC_v2_gene34266, Tp57577_TGAC_v2_gene3786, Tp57577_TGAC_v2_gene7988, Tp57577_TGAC_v2_gene23054, Tp57577_TGAC_v2_gene3887, Tp57577_TGAC_v2_gene5004, Tp57577_TGAC_v2_gene11257, Tp57577_TGAC_v2_gene4885, Tp57577_TGAC_v2_gene4143, Tp57577_TGAC_v2_gene30107, Tp57577_TGAC_v2_gene12986, Tp57577_TGAC_v2_gene17696, Tp57577_TGAC_v2_gene1310, Tp57577_TGAC_v2_gene11020,
Tp57577_TGAC_v2_gene9624, Tp57577_TGAC_v2_gene38832, Tp57577_TGAC_v2_gene23463
